Thiamine diphosphate biosynthesis in Suhomyces tanzawaensis NRRL Y-17324

Class: Cofactor biosynthesis. Proteins placed by automatic annotation (unreviewed entries).

Sub-pathway: thiamine diphosphate from thiamine
Step 1 of 1: thiamine diphosphokinase (EC 2.7.6.2). Genes: CANTADRAFT_270295 (A0A1E4SGI9)
  thiamine + ATP = thiamine diphosphate + AMP + H(+) [RHEA:11576]

Sub-pathway: thiamine phosphate from 4-amino-2-methyl-5-diphosphomethylpyrimidine and 4-methyl-5-(2-phosphoethyl)-thiazole
Step 1 of 1: thiamine phosphate synthase (EC 2.5.1.3); hydroxyethylthiazole kinase (EC 2.7.1.50). Genes: CANTADRAFT_26533 (A0A1E4SFZ3)
  2-[(2R,5Z)-2-carboxy-4-methylthiazol-5(2H)-ylidene]ethyl phosphate + 4-amino-2-methyl-5-(diphosphooxymethyl)pyrimidine + 2 H(+) = thiamine phosphate + CO2 + diphosphate [RHEA:47844]
  2-(2-carboxy-4-methylthiazol-5-yl)ethyl phosphate + 4-amino-2-methyl-5-(diphosphooxymethyl)pyrimidine + 2 H(+) = thiamine phosphate + CO2 + diphosphate [RHEA:47848]
  4-methyl-5-(2-phosphooxyethyl)-thiazole + 4-amino-2-methyl-5-(diphosphooxymethyl)pyrimidine + H(+) = thiamine phosphate + diphosphate [RHEA:22328]
  5-(2-hydroxyethyl)-4-methylthiazole + ATP = 4-methyl-5-(2-phosphooxyethyl)-thiazole + ADP + H(+) [RHEA:24212]

Not placed at a step:
Member. Genes: CANTADRAFT_46697 (A0A1E4SNK7)
  N(6)-(pyridoxal phosphate)-L-lysyl-[4-amino-5-hydroxymethyl-2-methylpyrimidine phosphate synthase] + L-histidyl-[4-amino-5-hydroxymethyl-2-methylpyrimidine phosphate synthase] + 2 Fe(3+) + 4 H2O = L-lysyl-[4-amino-5-hydroxymethyl-2-methylpyrimidine phosphate synthase] + (2S)-2-amino-5-hydroxy-4-oxopentanoyl-[4-amino-5-hydroxymethyl-2-methylpyrimidine phosphate synthase] + 4-amino-2-methyl-5-(phosphooxymethyl)pyrimidine + 3-oxopropanoate + 2 Fe(2+) + 2 H(+) [RHEA:65756]
